Organism: Solanum tuberosum
Source: MapMan bin assignment (Mercator4 v7, UniTato)

Genes assigned to this bin (2):
- Soltu.DM.05G001960
- Soltu.DM.05G001950

MapMan bin: 8 > 2 > 2 > 3 > 1
Identifier: 8.2.2.3.1
Parent bin: Secondary metabolism > phenolics biosynthesis > flavonoid biosynthesis > flavanones
